# Lysosome - Kazachstania africana
KEGG pathway kaf04142
Organism: Kazachstania africana (Eukaryotes > Fungi > Ascomycetes > Saccharomycetes)
Genes are placed on KEGG's reference pathway by orthology. The organism may not use every step.
Class: Cellular Processes > Transport and catabolism

[Genes]
* KAFR0F04120 (KAFR_0F04120): hypothetical protein [K04646]
* KAFR0H01100 (KAFR_0H01100): hypothetical protein [K11824]
* KAFR0C06290 (KAFR_0C06290): hypothetical protein [K11825]
* KAFR0C01020 (KAFR_0C01020): hypothetical protein [K11826]
* KAFR0E00350 (KAFR_0E00350): hypothetical protein [K11827]
* KAFR0K00380 (KAFR_0K00380): hypothetical protein [K12396]
* KAFR0D01960 (KAFR_0D01960): hypothetical protein [K12397]
* KAFR0D03560 (KAFR_0D03560): hypothetical protein [K12398]
* KAFR0J00640 (KAFR_0J00640): hypothetical protein [K12399]
* KAFR0H00810 (KAFR_0H00810): hypothetical protein [K10089]
* KAFR0K02100 (KAFR_0K02100): hypothetical protein [K12391]
* KAFR0D02940 (KAFR_0D02940): hypothetical protein [K12392]
* KAFR0L00470 (KAFR_0L00470): hypothetical protein [K12393]
* KAFR0I02080 (KAFR_0I02080): hypothetical protein [K12394]
* KAFR0E03990 (KAFR_0E03990): hypothetical protein [K12404]
* KAFR0A01700 (KAFR_0A01700): hypothetical protein [K12389]
* KAFR0C05770 (KAFR_0C05770): hypothetical protein [K18467]
* KAFR0G00540 (KAFR_0G00540): hypothetical protein [K18468]
* KAFR0A00830 (KAFR_0A00830): hypothetical protein [K18466]
* KAFR0G02670 (KAFR_0G02670): hypothetical protein [K07897; EC 3.6.5.2]
* KAFR0B01130 (KAFR_0B01130): hypothetical protein [K02145; EC 7.1.2.2]
* KAFR0D02530 (KAFR_0D02530): hypothetical protein [K02147]
* KAFR0C04010 (KAFR_0C04010): hypothetical protein [K02148]
* KAFR0C05350 (KAFR_0C05350): hypothetical protein [K02149]
* KAFR0E02370 (KAFR_0E02370): hypothetical protein [K02150]
* KAFR0F03710 (KAFR_0F03710): hypothetical protein [K02151]
* KAFR0J00390 (KAFR_0J00390): hypothetical protein [K02152]
* KAFR0K02170 (KAFR_0K02170): hypothetical protein [K02144]
* KAFR0A04090 (KAFR_0A04090): hypothetical protein [K02154]
* KAFR0B05200 (KAFR_0B05200): hypothetical protein [K02154]
* KAFR0E01780 (KAFR_0E01780): hypothetical protein [K03661]
* KAFR0E00580 (KAFR_0E00580): hypothetical protein [K02155]
* KAFR0F01170 (KAFR_0F01170): hypothetical protein [K02155]
* KAFR0F01300 (KAFR_0F01300): hypothetical protein [K02155]
* KAFR0E04220 (KAFR_0E04220): hypothetical protein [K02146]
* KAFR0I02280 (KAFR_0I02280): hypothetical protein [K02153]
* KAFR0F01370 (KAFR_0F01370): hypothetical protein [K24155]
* KAFR0B03420 (KAFR_0B03420): hypothetical protein [K20179]
* KAFR0H01440 (KAFR_0H01440): hypothetical protein [K20180]
* KAFR0H02090 (KAFR_0H02090): hypothetical protein [K20181]
* KAFR0A05900 (KAFR_0A05900): hypothetical protein [K20182]
* KAFR0G03340 (KAFR_0G03340): hypothetical protein [K20183]
* KAFR0C02500 (KAFR_0C02500): hypothetical protein [K20184]
* KAFR0A08100 (KAFR_0A08100): hypothetical protein [K07203; EC 2.7.11.1]
* KAFR0E00310 (KAFR_0E00310): hypothetical protein [K07203; EC 2.7.11.1]
* KAFR0B01580 (KAFR_0B01580): hypothetical protein [K07204]
* KAFR0H03140 (KAFR_0H03140): hypothetical protein [K08266]
* KAFR0K01620 (KAFR_0K01620): hypothetical protein [K11137]
* KAFR0G02590 (KAFR_0G02590): hypothetical protein [K20403]
* KAFR0A02900 (KAFR_0A02900): hypothetical protein [K16185]
* KAFR0I01290 (KAFR_0I01290): hypothetical protein [K16186]
* KAFR0A08580 (KAFR_0A08580): hypothetical protein [K22913; EC 3.1.3.-]
* KAFR0C04440 (KAFR_0C04440): hypothetical protein [K00921; EC 2.7.1.150]
* KAFR0B01710 (KAFR_0B01710): hypothetical protein [K12385]
* KAFR0L00240 (KAFR_0L00240): hypothetical protein [K19525]
* KAFR0C00940 (KAFR_0C00940): hypothetical protein [K20456]
* KAFR0F02270 (KAFR_0F02270): hypothetical protein [K20456]
* KAFR0D04680 (KAFR_0D04680): hypothetical protein [K20463]
* KAFR0K00660 (KAFR_0K00660): hypothetical protein [K15014]
* KAFR0D02000 (KAFR_0D02000): hypothetical protein [K14209]
* KAFR0H03660 (KAFR_0H03660): hypothetical protein [K14209]
* KAFR0F04320 (KAFR_0F04320): hypothetical protein [K12386]
* KAFR0I02520 (KAFR_0I02520): hypothetical protein [K13289; EC 3.4.16.5]
* KAFR0D02890 (KAFR_0D02890): hypothetical protein [K01052; EC 3.1.1.13]
